GDP-L-fucose biosynthesis via de novo pathway in Panstrongylus megistus

Class: Nucleotide-sugar biosynthesis. Proteins placed by automatic annotation (unreviewed entries).

Other members. Genes: A0A069DYR3
